EMBL GEMs Paracoccus aminovorans HPD 2: Cofactor and Prosthetic Group Biosynthesis
Organism: Paracoccus aminovorans HPD 2
141 reactions and 118 genes.
The model file names no subsystems; reactions are grouped by the subsystem or pathway that their identifiers have in BiGG, VMH, KEGG or MetaCyc, so a group may be only a fragment of its pathway.

1. 4-amino-4-deoxychorismate synthase (ADCS), EC 2.6.1.85
   Chorismate + L-Glutamine -> 4-amino-4-deoxychorismate + L-Glutamate  (cytosol)
   Genes: WP_062560410.1

2. 4-aminobenzoate synthase (ADCL), EC 4.1.3.38
   4-amino-4-deoxychorismate -> 4-Aminobenzoate + H+ + Pyruvate  (cytosol)
   Genes: WP_062560410.1 or WP_062560411.1 or WP_062561178.1

3. Dihydropteroate synthase (DHPS2), EC 2.5.1.15
   4-Aminobenzoate + 6-hydroxymethyl-dihydropterin pyrophosphate -> Dihydropteroate + Diphosphate  (cytosol)
   Genes: WP_062561919.1

4. Dihydrofolate synthase (DHFS), EC 6.3.2.17
   ATP + Dihydropteroate + L-Glutamate -> ADP + 7,8-Dihydrofolate + H+ + Phosphate  (cytosol)
   Genes: WP_062561074.1 or WP_062561919.1

5. Dihydrofolate reductase (DHFR), EC 1.5.1.3
   7,8-Dihydrofolate + H+ + NADPH <-> NADP+ + 5,6,7,8-Tetrahydrofolate  (cytosol)

6. Gamma-glutamylcysteine synthetase (GLUCYS), EC 6.3.2.2
   ATP + L-Cysteine + L-Glutamate -> ADP + Gamma-L-Glutamyl-L-cysteine + H+ + Phosphate  (cytosol)

7. Glutathione synthetase (GTHS), EC 6.3.2.3
   ATP + Gamma-L-Glutamyl-L-cysteine + Glycine -> ADP + Reduced glutathione + H+ + Phosphate  (cytosol)
   Genes: WP_062563186.1

8. Formaldehyde glutathione ligase (spontaneous) (FALGTHLs), EC 4.4.1.22
   Formaldehyde + Reduced glutathione <-> Hydroxymethylglutathione  (cytosol)
   Genes: none (spontaneous)

9. Formaldehyde dehydrogenase (FALDH2), EC 1.1.1, 1.1.1.284
   Hydroxymethylglutathione + NAD+ <-> S-Formylglutathione + H+ + NADH  (cytosol)
   Genes: WP_062561633.1

10. S-Formylglutathione hydralase (SFGTHi), EC 3.1.2.12
   S-Formylglutathione + H2O -> Formate + Reduced glutathione + H+  (cytosol)
   Genes: WP_062561636.1

11. Glutathione oxidoreductase (GTHOr), EC 1.8.1.7
   Oxidized glutathione + H+ + NADPH <-> 2 Reduced glutathione + NADP+  (cytosol)
   Genes: WP_062560490.1

12. Glutamyl-tRNA synthetase (GLUTRS), EC 6.1.1.24
   ATP + L-Glutamate + TRNA (Glu) -> AMP + L-Glutamyl-tRNA(Glu) + Diphosphate  (cytosol)
   Genes: WP_062560529.1 or WP_062563433.1

13. Glutamyl-tRNA reductase (GLUTRR), EC 1.2.1.70
   L-Glutamyl-tRNA(Glu) + H+ + NADPH -> L-Glutamate 1-semialdehyde + NADP+ + TRNA (Glu)  (cytosol)

14. Glutamate-1-semialdehyde aminotransferase (G1SAT), EC 5.4.3.8
   L-Glutamate 1-semialdehyde <-> 5-Amino-4-oxopentanoate  (cytosol)

15. Porphobilinogen synthase (PPBNGS), EC 4.2.1.24
   2 5-Amino-4-oxopentanoate -> H+ + 2 H2O + Porphobilinogen  (cytosol)
   Genes: WP_062560455.1

16. Hydroxymethylbilane synthase (HMBS), EC 4.3.1.8
   H2O + 4 Porphobilinogen -> Hydroxymethylbilane + 4 Ammonium  (cytosol)

17. Uroporphyrinogen-III synthase (UPP3S), EC 4.2.1.75
   Hydroxymethylbilane -> H2O + Uroporphyrinogen III  (cytosol)
   Genes: WP_062561416.1

18. Uroporphyrinogen methyltransferase (UPP3MT), EC 2.1.1.107
   2 S-Adenosyl-L-methionine + Uroporphyrinogen III -> 2 S-Adenosyl-L-homocysteine + Dihydrosirohydrochlorin + H+  (cytosol)
   Genes: WP_062561416.1

19. Sirohydrochlorin dehydrogenase (NAD) (SHCHD2), EC 1.3.1.76
   Dihydrosirohydrochlorin + NAD+ -> H+ + NADH + Sirohydrochlorin  (cytosol)
   Genes: WP_062561416.1

20. Sirohydrochlorin ferrochelatase (SHCHF), EC 4.99.1.4
   Fe2+ + Sirohydrochlorin -> 3 H+ + Siroheme  (cytosol)
   Genes: WP_062561416.1

21. Uroporphyrinogen decarboxylase (uroporphyrinogen III) (UPPDC1), EC 4.1.1.37
   4 H+ + Uroporphyrinogen III -> 4 CO2 + Coproporphyrinogen III  (cytosol)
   Genes: WP_062560557.1

22. Coproporphyrinogen oxidase (O2 required) (CPPPGO), EC 1.3.3.3
   Coproporphyrinogen III + 2 H+ + O2 -> 2 CO2 + 2 H2O + Protoporphyrinogen IX  (cytosol)
   Genes: WP_062560780.1 or WP_062561631.1

23. Protoporphyrinogen oxidase (aerobic) (PPPGO), EC 1.3.3.4
   1.5 O2 + Protoporphyrinogen IX -> 3 H2O + Protoporphyrin  (cytosol)
   Genes: WP_062561620.1 or WP_062563578.1

24. Ferrochelatase (FCLT), EC 4.99.1.1
   Fe2+ + Protoporphyrin -> 2 H+ + Protoheme  (cytosol)
   Genes: WP_062561481.1

25. Heme O synthase (HEMEOS), EC 2.5.1.-
   Farnesyl diphosphate + H2O + Protoheme -> Heme O + Diphosphate  (cytosol)
   Genes: WP_017999802.1

26. Oxygen Independent coproporphyrinogen-III oxidase (CPPPGO2), EC 1.3.99.22
   2 S-Adenosyl-L-methionine + Coproporphyrinogen III -> 2 CO2 + 2 5'-Deoxyadenosine + 2 L-Methionine + Protoporphyrinogen IX  (cytosol)
   Genes: WP_062560791.1 or WP_062561631.1

27. 5'-deoxyadenosine nuclosidase (5DOAN)
   5'-Deoxyadenosine + H2O -> 5'-deoxyribose + Adenine  (cytosol)
   Genes: WP_062561570.1

28. O-Phospho-4-hydroxy-L-threonine:2-oxoglutarate aminotransferase (OHPBAT), EC 2.6.1.52
   L-Glutamate + 2-Oxo-3-hydroxy-4-phosphobutanoate <-> 2-Oxoglutarate + O-Phospho-4-hydroxy-L-threonine  (cytosol)

29. 4-Hydroxy-L-threonine synthase (4HTHRS), EC 4.2.3.1
   H2O + O-Phospho-4-hydroxy-L-threonine -> 4-Hydroxy-L-threonine + Phosphate  (cytosol)
   Genes: WP_062561128.1

30. 4-Hydroxy-L-threonine kinase (4HTHRK), EC 2.7.1
   4-Hydroxy-L-threonine + ATP -> ADP + H+ + O-Phospho-4-hydroxy-L-threonine  (cytosol)

31. Pyridoxine 5'-phosphate synthase (PDX5PS)
   1-deoxy-D-xylulose 5-phosphate + NAD+ + O-Phospho-4-hydroxy-L-threonine -> CO2 + H+ + 2 H2O + NADH + Pyridoxine 5'-phosphate + Phosphate  (cytosol)
   Genes: WP_062561287.1 and WP_062563445.1

32. Pyridoxine 5'-phosphate oxidase (PDX5POi), EC 1.4.3.5
   O2 + Pyridoxine 5'-phosphate -> Hydrogen peroxide + Pyridoxal 5'-phosphate  (cytosol)
   Genes: WP_062561012.1

33. D-alanine transaminase (ALATA_D2)
   D-Alanine + Pyridoxal 5'-phosphate -> Pyridoxamine 5'-phosphate + Pyruvate  (cytosol)
   Genes: WP_062563799.1 or WP_062564131.1

34. Hypothetical enyme (HYPOE), EC 3.1.3.74
   H2O + Pyridoxamine 5'-phosphate -> Phosphate + Pyridoxamine  (cytosol)

35. Pyridoxamine kinase (PYDAMK), EC 2.7.1.35
   ATP + Pyridoxamine -> ADP + H+ + Pyridoxamine 5'-phosphate  (cytosol)
   Genes: WP_062560404.1

36. Pyridoxamine 5'-phosphate oxidase (PYAM5PO), EC 1.4.3.5
   H2O + O2 + Pyridoxamine 5'-phosphate -> Hydrogen peroxide + Ammonium + Pyridoxal 5'-phosphate  (cytosol)
   Genes: WP_062561012.1

37. Alanine transaminase (ALATA_L2)
   L-Alanine + Pyridoxal 5'-phosphate -> Pyridoxamine 5'-phosphate + Pyruvate  (cytosol)
   Genes: WP_062563799.1 or WP_062564131.1

38. Pyridoxal 5-phosphate phosphatase (PYDXPP), EC 3.1.3.74
   H2O + Pyridoxal 5'-phosphate -> Phosphate + Pyridoxal  (cytosol)
   Genes: WP_062560404.1

39. Pyridoxal kinase (PYDXK), EC 2.7.1.35
   ATP + Pyridoxal -> ADP + H+ + Pyridoxal 5'-phosphate  (cytosol)
   Genes: WP_062560404.1

40. Pyridoxine 5-phosphate phosphatase (PDXPP), EC 3.1.3.74
   H2O + Pyridoxine 5'-phosphate -> Phosphate + Pyridoxine  (cytosol)
   Genes: WP_062560404.1

41. Pyridoxine kinase (PYDXNK), EC 2.7.1.35
   ATP + Pyridoxine -> ADP + H+ + Pyridoxine 5'-phosphate  (cytosol)
   Genes: WP_062560404.1

42. S-adenosylmethione:2-demthylmenaquinole methyltransferase (menaquinone 8) (AMMQLT8), EC 2.1.1.163
   2-Demethylmenaquinol 8 + S-Adenosyl-L-methionine -> S-Adenosyl-L-homocysteine + H+ + Menaquinol 8  (cytosol)
   Genes: WP_062563614.1

43. 4-amino-2-methyl-5-phosphomethylpyrimidine synthetase (AMPMS)
   5-amino-1-(5-phospho-D-ribosyl)imidazole + H2O -> 4-Amino-2-methyl-5-phosphomethylpyrimidine + 2 Formate + 4 H+  (cytosol)
   Genes: WP_062561262.1

44. Phosphomethylpyrimidine kinase (PMPK), EC 2.7.4.7
   4-Amino-2-methyl-5-phosphomethylpyrimidine + ATP -> 2-Methyl-4-amino-5-hydroxymethylpyrimidine diphosphate + ADP  (cytosol)
   Genes: WP_062560715.1 or WP_062561657.1

45. Thiamine-phosphate diphosphorylase (TMPPP), EC 2.5.1.3
   2-Methyl-4-amino-5-hydroxymethylpyrimidine diphosphate + 4-Methyl-5-(2-phosphoethyl)-thiazole + H+ -> Diphosphate + Thiamin monophosphate  (cytosol)
   Genes: WP_062560715.1 or WP_062561653.1

46. Thiamine-phosphate kinase (TMPK), EC 2.7.4.16
   ATP + Thiamin monophosphate -> ADP + Thiamine diphosphate  (cytosol)

47. 4-amino-2-methyl-5-phosphomethylpyrimidine synthetase (AMPMS2)
   5-amino-1-(5-phospho-D-ribosyl)imidazole + H2O + NAD+ -> 4-Amino-2-methyl-5-phosphomethylpyrimidine + 2 Formate + 3 H+ + NADH  (cytosol)
   Genes: WP_062561262.1

48. L-aspartate oxidase (ASPO3)
   L-Aspartate + Ubiquinone-8 -> H+ + Iminoaspartate + Ubiquinol-8  (cytosol)
   Genes: WP_062560413.1 or WP_062562935.1

49. Quinolinate synthase (QULNS), EC 2.5.1.72
   Dihydroxyacetone phosphate + Iminoaspartate -> 2 H2O + Phosphate + Quinolinate  (cytosol)
   Genes: WP_062560412.1

50. Nicotinate-nucleotide diphosphorylase (carboxylating) (NNDPR), EC 2.4.2.19
   2 H+ + 5-Phospho-alpha-D-ribose 1-diphosphate + Quinolinate -> CO2 + Nicotinate D-ribonucleotide + Diphosphate  (cytosol)
   Genes: WP_062560414.1

51. L-aspartate oxidase (ASPO5), EC 1.5.99
   L-Aspartate + Fumarate -> H+ + Iminoaspartate + Succinate  (cytosol)
   Genes: WP_062560413.1 or WP_062562935.1

52. L-aspartate oxidase (ASPO6), EC 1.4.3.16
   L-Aspartate + O2 -> H+ + Hydrogen peroxide + Iminoaspartate  (cytosol)
   Genes: WP_062560413.1 or WP_062562935.1

53. Biotin synthase (ala-L producing) (BTS2)
   L-Cysteine + Dethiobiotin -> L-Alanine + Biotin + 2 H+  (cytosol)
   Genes: WP_062562858.1

54. Biotin synthase (BTS3r), EC 2.8.1.6
   Dethiobiotin + 2 Sulfur <-> Biotin + Hydrogen sulfide  (cytosol)

55. Biotin synthase (BTS4), EC 2.8.1.6
   S-Adenosyl-L-methionine + Dethiobiotin + Sulfur -> Biotin + 5'-Deoxyadenosine + H+ + L-Methionine  (cytosol)
   Genes: WP_062562858.1

56. Cyclic pyranopterin monophosphate synthase (CPMPS), EC 4.1.99.18
   GTP + H2O -> Cyclic pyranopterin monophosphate + Diphosphate  (cytosol)
   Genes: WP_062561026.1 and WP_062561333.1

57. Molybdopterin synthase (MPTS)
   Cyclic pyranopterin monophosphate + Cu2+ + 2 MoaD Protein with thiocarboxylate -> 5 H+ + 2 MoaD Protein with carboxylate + Molybdopterin  (cytosol)
   Genes: WP_062561822.1 and WP_062561823.1

58. Molybdopterin synthase sulfurylase (MPTSS)
   ATP + H+ + MoaD Protein with carboxylate -> MoaD Protein with bound AMP + Diphosphate  (cytosol)
   Genes: WP_062563670.1 or WP_082724771.1

59. MoaD sulfuration (nadh, assumed) (MOADSUx)
   IscS with bound sulfur + MoaD Protein with bound AMP + NADH -> AMP + IscS sulfur acceptor protein + MoaD Protein with thiocarboxylate + NAD+  (cytosol)

60. ISC Cysteine desulfuration (ICYSDS)
   L-Cysteine + IscS sulfur acceptor protein -> L-Alanine + IscS with bound sulfur  (cytosol)
   Genes: WP_062563188.1

61. Molybdopterin adenylyltransferase (MPTAT), EC 2.7.7.75
   ATP + H+ + Molybdopterin -> Adenylated molybdopterin + Diphosphate  (cytosol)
   Genes: WP_062561869.1

62. Bis-molybdenum cofactor synthase (BMOCOS)
   Molybdenum cofactor + Adenylated molybdopterin -> AMP + Bis-molybdenum cofactor + Cu2+  (cytosol)
   Genes: WP_062561027.1

63. Bis-molybdopterin guanine dinucleotide synthase (single GDP) (BMOGDS1)
   Bis-molybdenum cofactor + GTP + H+ -> Bis-molybdopterin mono-guanine dinucleotide + Diphosphate  (cytosol)
   Genes: WP_062561647.1

64. Bis-molybdopterin guanine dinucleotide synthase (BMOGDS2)
   Bis-molybdopterin mono-guanine dinucleotide + GTP + H+ -> Bis-molybdopterin guanine dinucleotide + Diphosphate  (cytosol)
   Genes: WP_062561647.1

65. Molybdenum cofactor synthase (MOCOS)
   2 H+ + Molybdate + Adenylated molybdopterin -> AMP + Cu2+ + H2O + Molybdenum cofactor  (cytosol)
   Genes: WP_062561027.1

66. 3,4-Dihydroxy-2-butanone-4-phosphate synthase (DB4PS), EC 4.1.99.12
   D-Ribulose 5-phosphate -> 3,4-dihydroxy-2-butanone 4-phosphate + Formate + H+  (cytosol)
   Genes: WP_062560879.1 or WP_062561348.1

67. Riboflavin synthase (RBFSa), EC 2.5.1.78
   4-(1-D-Ribitylamino)-5-aminouracil + 3,4-dihydroxy-2-butanone 4-phosphate -> 6,7-Dimethyl-8-(1-D-ribityl)lumazine + 2 H2O + Phosphate  (cytosol)
   Genes: WP_062560878.1 or (WP_062560878.1 and WP_062560881.1)

68. Riboflavin synthase (RBFSb), EC 2.5.1.9
   2 6,7-Dimethyl-8-(1-D-ribityl)lumazine -> 4-(1-D-Ribitylamino)-5-aminouracil + Riboflavin  (cytosol)
   Genes: WP_062560878.1 or WP_062560881.1 or (WP_062560878.1 and WP_062560881.1)

69. Riboflavin kinase (RBFK), EC 2.7.1.26
   ATP + Riboflavin -> ADP + FMN + H+  (cytosol)
   Genes: WP_062560485.1

70. FMN adenylyltransferase (FMNAT), EC 2.7.7.2
   ATP + FMN + H+ -> FAD + Diphosphate  (cytosol)
   Genes: WP_062560485.1

71. FMN reductase (FMNRx), EC 1.5.1.42
   FMN + H+ + NADH -> Reduced FMN + NAD+  (cytosol)
   Genes: WP_062562039.1 or WP_062562442.1 or WP_062562772.1 or WP_082724884.1

72. FMN reductase (FMNRx2), EC 1.5.1.39
   FMN + H+ + NADPH -> Reduced FMN + NADP+  (cytosol)
   Genes: WP_062562039.1 or WP_062562442.1 or WP_082724884.1

73. 1-Deoxy-D-xylulose kinase (DXYLK), EC 2.7.1
   ATP + 1-deoxy-D-xylulose -> ADP + 1-deoxy-D-xylulose 5-phosphate + H+  (cytosol)
   Genes: WP_062562887.1

74. 1-deoxy-D-xylulose reductoisomerase (DXPRIi), EC 1.1.1.267
   1-deoxy-D-xylulose 5-phosphate + H+ + NADPH -> 2-C-methyl-D-erythritol 4-phosphate + NADP+  (cytosol)
   Genes: WP_062560700.1

75. 2-C-methyl-D-erythritol 4-phosphate cytidylyltransferase (MEPCT), EC 2.7.7.60
   2-C-methyl-D-erythritol 4-phosphate + CTP + H+ -> 4-(cytidine 5'-diphospho)-2-C-methyl-D-erythritol + Diphosphate  (cytosol)

76. 4-(cytidine 5'-diphospho)-2-C-methyl-D-erythritol kinase (CDPMEK), EC 2.7.1.148
   4-(cytidine 5'-diphospho)-2-C-methyl-D-erythritol + ATP -> 2-phospho-4-(cytidine 5'-diphospho)-2-C-methyl-D-erythritol + ADP + H+  (cytosol)
   Genes: WP_062561286.1

77. 2-C-methyl-D-erythritol 2,4-cyclodiphosphate synthase (MECDPS), EC 4.6.1.12
   2-phospho-4-(cytidine 5'-diphospho)-2-C-methyl-D-erythritol -> 2-C-methyl-D-erythritol 2,4-cyclodiphosphate + CMP  (cytosol)
   Genes: WP_062562187.1

78. 2C-methyl-D-erythritol 2,4 cyclodiphosphate dehydratase (MECDPDH2)
   2-C-methyl-D-erythritol 2,4-cyclodiphosphate + NADH -> 1-hydroxy-2-methyl-2-(E)-butenyl 4-diphosphate + H2O + NAD+  (cytosol)
   Genes: WP_062563791.1

79. 1-hydroxy-2-methyl-2-(E)-butenyl 4-diphosphate reductase (dmpp) (DMPPS), EC 1.17.1.2
   H+ + 1-hydroxy-2-methyl-2-(E)-butenyl 4-diphosphate + NADH -> Dimethylallyl diphosphate + H2O + NAD+  (cytosol)
   Genes: WP_026155090.1 or WP_062560548.1

80. Dimethylallyltranstransferase (DMATT), EC 2.5.1.1
   Dimethylallyl diphosphate + Isopentenyl diphosphate -> Geranyl diphosphate + Diphosphate  (cytosol)
   Genes: WP_062561310.1 or WP_062562170.1

81. Geranyltranstransferase (GRTT), EC 2.5.1.10
   Geranyl diphosphate + Isopentenyl diphosphate -> Farnesyl diphosphate + Diphosphate  (cytosol)
   Genes: WP_062561310.1 or WP_062562170.1

82. Octaprenyl pyrophosphate synthase (OCTDPS), EC 2.5.1.90
   Farnesyl diphosphate + 5 Isopentenyl diphosphate -> All-trans-Octaprenyl diphosphate + 5 Diphosphate  (cytosol)
   Genes: WP_062562170.1

83. 1,4-dihydroxy-2-naphthoate octaprenyltransferase (DHNAOT)
   1,4-Dihydroxy-2-naphthoate + All-trans-Octaprenyl diphosphate -> 2-Demethylmenaquinone 8 + CO2 + H+ + Diphosphate  (cytosol)

84. S-adenosylmethione:2-demethylmenaquinone methyltransferase (AMMQT8_2)
   2-Demethylmenaquinone 8 + S-Adenosyl-L-methionine -> S-Adenosyl-L-homocysteine + H+ + Menaquinone 8  (cytosol)
   Genes: WP_062563614.1

85. L-aspartate oxidase (ASPO4)
   L-Aspartate + Menaquinone 8 -> H+ + Iminoaspartate + Menaquinol 8  (cytosol)
   Genes: WP_062560413.1 or WP_062562935.1

86. Hydroxybenzoate octaprenyltransferase (HBZOPT), EC 2.5.1.39
   4-Hydroxybenzoate + All-trans-Octaprenyl diphosphate -> 3-Octaprenyl-4-hydroxybenzoate + Diphosphate  (cytosol)
   Genes: WP_062561792.1

87. Octaprenyl-hydroxybenzoate decarboxylase (OPHBDC), EC 4.1.1.98
   3-Octaprenyl-4-hydroxybenzoate + H+ -> 2-Octaprenylphenol + CO2  (cytosol)
   Genes: WP_062561717.1 or WP_062562300.1 or (WP_062561717.1 and WP_062562300.1)

88. 2-Octaprenylphenol hydroxylase (OPHHX)
   2-Octaprenylphenol + 0.5 O2 -> 2-Octaprenyl-6-hydroxyphenol  (cytosol)
   Genes: WP_062563615.1

89. Undecaprenyl diphosphate synthase (UDCPDPS), EC 2.5.1, 2.5.1.31, 2.5.1.
   Farnesyl diphosphate + 8 Isopentenyl diphosphate -> 8 Diphosphate + Undecaprenyl diphosphate  (cytosol)
   Genes: WP_062560702.1

90. 1-hydroxy-2-methyl-2-(E)-butenyl 4-diphosphate reductase (ipdp) (IPDPS), EC 1.17.1.2
   H+ + 1-hydroxy-2-methyl-2-(E)-butenyl 4-diphosphate + NADH -> H2O + Isopentenyl diphosphate + NAD+  (cytosol)
   Genes: WP_026155090.1 or WP_062560548.1

91. Thiazole phosphate synthesis (THZPSN)
   ATP + L-Cysteine + 1-deoxy-D-xylulose 5-phosphate + L-Tyrosine -> 4-Methyl-5-(2-phosphoethyl)-thiazole + L-Alanine + AMP + CO2 + H+ + H2O + Diphosphate + 4-Hydroxy-benzyl alcohol  (cytosol)
   Genes: WP_062561654.1

92. Erythrose 4-phosphate dehydrogenase (E4PD), EC 1.2.1.72
   D-Erythrose 4-phosphate + H2O + NAD+ <-> 4-Phospho-D-erythronate + 2 H+ + NADH  (cytosol)
   Genes: WP_062560278.1 or WP_062562315.1

93. Erythronate 4-phosphate (4per) dehydrogenase (PERD), EC 1.1.1.290
   4-Phospho-D-erythronate + NAD+ <-> H+ + NADH + 2-Oxo-3-hydroxy-4-phosphobutanoate  (cytosol)

94. GDP diphosphokinase (GDPDPK), EC 2.7.6.5
   ATP + GDP -> AMP + H+ + Guanosine 3',5'-bis(diphosphate)  (cytosol)
   Genes: WP_062560857.1

95. Guanosine-3',5'-bis(diphosphate) 3'-diphosphatase (PPGPPDP), EC 3.1.7.2
   H2O + Guanosine 3',5'-bis(diphosphate) -> GDP + Diphosphate  (cytosol)
   Genes: WP_062560857.1

96. GTP cyclohydrolase I (GTPCI), EC 3.5.4.16
   GTP + H2O -> 2-Amino-4-hydroxy-6-(erythro-1,2,3-trihydroxypropyl)dihydropteridine triphosphate + Formate + H+  (cytosol)
   Genes: WP_062561112.1

97. Dihydroneopterin triphosphate pyrophosphatase (DNTPPA), EC 3.6.1.67
   2-Amino-4-hydroxy-6-(erythro-1,2,3-trihydroxypropyl)dihydropteridine triphosphate + H2O -> Dihydroneopterin monophosphate + H+ + Diphosphate  (cytosol)
   Genes: WP_062560774.1 or WP_062560785.1 or WP_062561379.1 or WP_062561490.1 or WP_082724772.1

98. Dihydroneopterin monophosphate dephosphorylase (DNMPPA), EC 3.6.1.-
   Dihydroneopterin monophosphate + H2O -> Dihydroneopterin + Phosphate  (cytosol)
   Genes: WP_062560774.1 or WP_062560785.1 or WP_062561379.1

99. Dihydroneopterin aldolase reversible (DHNPA2r), EC 4.1.2.25
   Dihydroneopterin <-> 6-hydroxymethyl dihydropterin + Glycolaldehyde  (cytosol)
   Genes: WP_062561365.1 or WP_062561918.1

100. 6-hydroxymethyl-dihydropterin pyrophosphokinase (HPPK2), EC 2.7.6.3
   6-hydroxymethyl dihydropterin + ATP -> 6-hydroxymethyl-dihydropterin pyrophosphate + AMP + H+  (cytosol)
   Genes: WP_082724725.1

101. GTP cyclohydrolase II (25drapp) (GTPCII2), EC 3.5.4.25
   GTP + 3 H2O -> 2,5-Diamino-6-(ribosylamino)-4-(3H)-pyrimidinone 5'-phosphate + Formate + 2 H+ + Diphosphate  (cytosol)
   Genes: WP_062560879.1 or WP_062561348.1

102. Diaminohydroxyphosphoribosylaminopryrimidine deaminase (25drapp) (DHPPDA2), EC 3.5.4.26
   2,5-Diamino-6-(ribosylamino)-4-(3H)-pyrimidinone 5'-phosphate + H+ + H2O -> 5-Amino-6-(5'-phosphoribosylamino)uracil + Ammonium  (cytosol)
   Genes: WP_062560883.1

103. 5-amino-6-(5-phosphoribosylamino)uracil reductase (APRAUR), EC 1.1.1.193
   5-Amino-6-(5'-phosphoribosylamino)uracil + H+ + NADPH -> 5-Amino-6-(5'-phosphoribitylamino)uracil + NADP+  (cytosol)
   Genes: WP_062560883.1

104. Pyrimidine phosphatase (PMDPHT), EC 3.1.3.-
   5-Amino-6-(5'-phosphoribitylamino)uracil + H2O -> 4-(1-D-Ribitylamino)-5-aminouracil + Phosphate  (cytosol)

105. GTP diphosphokinase (GTPDPK), EC 2.7.6.5
   ATP + GTP -> AMP + Guanosine 3'-diphosphate 5'-triphosphate + H+  (cytosol)
   Genes: WP_062560857.1

106. Guanosine 3'-diphosphate 5'-triphosphate 3'-diphosphatase (GDPTPDP), EC 3.1.7.2
   Guanosine 3'-diphosphate 5'-triphosphate + H2O -> GTP + Diphosphate  (cytosol)
   Genes: WP_062560857.1

107. Hydroxymethylpyrimidine kinase (ATP) (HMPK1), EC 2.7.1.49
   4-Amino-5-hydroxymethyl-2-methylpyrimidine + ATP -> 4-Amino-2-methyl-5-phosphomethylpyrimidine + ADP + H+  (cytosol)
   Genes: WP_062560404.1 or WP_062560715.1 or WP_062561657.1

108. Isochorismate synthase (ICHORS), EC 5.4.4.2
   Chorismate <-> Isochorismate  (cytosol)
   Genes: WP_062561442.1

109. Isochorismatase (ICHORT), EC 3.3.2.1
   H2O + Isochorismate -> 2,3-Dihydro-2,3-dihydroxybenzoate + Pyruvate  (cytosol)
   Genes: WP_062561443.1 or WP_062561445.1

110. 2,3-dihydro-2,3-dihydroxybenzoate dehydrogenase (DHBD), EC 1.3.1.28
   2,3-Dihydro-2,3-dihydroxybenzoate + NAD+ <-> 2,3-Dihydroxybenzoate + H+ + NADH  (cytosol)
   Genes: WP_062561444.1

111. 2,3-dihydroxybenzoate adenylate synthase (DHBS), EC 2.7.7.58
   2,3-Dihydroxybenzoate + ATP + H+ -> (2,3-Dihydroxybenzoyl)adenylate + Diphosphate  (cytosol)
   Genes: WP_062561446.1

112. Enterochelin synthase (ENTCS)
   3 (2,3-Dihydroxybenzoyl)adenylate + 3 L-seryl-AMP -> 6 AMP + Enterochelin + 9 H+  (cytosol)

113. 2,3-dihydroxybenzoate adenylate synthase (DHBSr), EC 2.7.7.58
   2,3-Dihydroxybenzoate + ATP -> (2,3-Dihydroxybenzoyl)adenylate + Diphosphate  (cytosol)
   Genes: WP_062561446.1

114. Lipoyl(octanoyl) transferase (LIPOCT)
   H+ + Octanoyl-ACP (n-C8:0ACP) -> Acyl carrier protein + Octanoate (protein bound)  (cytosol)
   Genes: WP_062563681.1

115. Lipoate synthase (LIPOS)
   [4Fe-4S] iron-sulfur cluster + 2 S-Adenosyl-L-methionine + H+ + NAD+ + Octanoate (protein bound) -> [2Fe-2S] iron-sulfur cluster + 2 5'-Deoxyadenosine + 2 Fe2+ + Lipoate (protein bound) + 2 L-Methionine + NADH  (cytosol)
   Genes: WP_062560837.1

116. Biotin synthase (BTS5)
   [2Fe-2S] iron-sulfur cluster + S-Adenosyl-L-methionine + Dethiobiotin -> [2Fe-1S] desulfurated iron-sulfur cluster + Biotin + 5'-Deoxyadenosine + H+ + L-Methionine  (cytosol)
   Genes: WP_062562858.1

117. SUF [2Fe-2S] regeneration (S2FE2SR)
   [2Fe-1S] desulfurated iron-sulfur cluster + ATP + H2O + SufBCD scaffold complex + SufSE with bound sulfur -> ADP + 5 H+ + Phosphate + SufBCD with bound [2Fe-2S] cluster + SufSE sulfur acceptor complex  (cytosol)
   Genes: (WP_062560691.1 and WP_062561300.1 and WP_062563189.1 and WP_062563190.1 and WP_082724891.1) or (WP_062560691.1 and WP_062563189.1 and WP_062563190.1 and WP_062563192.1 and WP_082724891.1)

118. SUF [2Fe-2S] Synthesis II (S2FE2SS2)
   ATP + FADH2 + 2 Fe2+ + H2O + SufBCD with bound [2Fe-2S] cluster + 2 SufSE with bound sulfur -> ADP + FAD + 7 H+ + Phosphate + SufBCD with two bound [2Fe-2S] clusters + 2 SufSE sulfur acceptor complex  (cytosol)

119. SUF [4Fe-4S] Reduction (S4FE4SR)
   FADH2 + 2 H+ + SufBCD with two bound [2Fe-2S] clusters -> FAD + SufBCD with bound [4Fe-4S] cluster  (cytosol)
   Genes: WP_062563189.1 and WP_062563190.1 and WP_082724891.1

120. SUF [4Fe-4S] Transfer (S4FE4ST)
   4 H+ + SufBCD with bound [4Fe-4S] cluster -> [4Fe-4S] iron-sulfur cluster + SufBCD scaffold complex  (cytosol)

121. Iron-sulfur cluster damage (peroxide, spontaneous) (FESD1s)
   2 [4Fe-4S] iron-sulfur cluster + 2 H+ + Hydrogen peroxide -> 2 [3Fe-4S] damaged iron-sulfur cluster + 2 Fe3+ + 2 H2O  (cytosol)
   Genes: none (spontaneous)

122. Iron-sulfur cluster repair (FESR)
   [3Fe-4S] damaged iron-sulfur cluster + Fe2+ -> [4Fe-4S] iron-sulfur cluster  (cytosol)
   Genes: WP_062561718.1

123. SUF Cysteine desulfuration (SCYSDS)
   L-Cysteine + SufSE sulfur acceptor complex -> L-Alanine + SufSE with bound sulfur  (cytosol)
   Genes: (WP_062560691.1 and WP_062561300.1) or (WP_062560691.1 and WP_062563192.1)

124. 3-methyl-2-oxobutanoate hydroxymethyltransferase (MOHMT), EC 2.1.2.11
   3-Methyl-2-oxobutanoate + H2O + 5,10-Methylenetetrahydrofolate -> 2-Dehydropantoate + 5,6,7,8-Tetrahydrofolate  (cytosol)
   Genes: WP_062562357.1

125. 2-dehydropantoate 2-reductase (DPR), EC 1.1.1.169
   2-Dehydropantoate + H+ + NADPH -> NADP+ + (R)-Pantoate  (cytosol)
   Genes: WP_062560891.1

126. Pantothenate synthase (PANTS), EC 6.3.2.1
   Beta-Alanine + ATP + (R)-Pantoate -> AMP + H+ + (R)-Pantothenate + Diphosphate  (cytosol)
   Genes: WP_062562358.1

127. Pantothenate kinase (PNTK), EC 2.7.1.33
   ATP + (R)-Pantothenate -> D-4'-Phosphopantothenate + ADP + H+  (cytosol)
   Genes: WP_062562590.1

128. NAD diphosphatase (NADDP), EC 3.6.1.9
   H2O + NAD+ -> AMP + 2 H+ + NMN  (cytosol)
   Genes: WP_082724712.1

129. NAD kinase (NADK), EC 2.7.1.23
   ATP + NAD+ -> ADP + H+ + NADP+  (cytosol)
   Genes: WP_062562183.1

130. NAD synthase (nh3) (NADS1), EC 6.3.1.5
   ATP + Deamino-NAD+ + Ammonium -> AMP + H+ + NAD+ + Diphosphate  (cytosol)
   Genes: WP_062563419.1

131. Nicotinamidase (NNAM), EC 3.5.1.19
   H2O + Nicotinamide -> Nicotinate + Ammonium  (cytosol)
   Genes: WP_062560440.1 or WP_062563418.1

132. Nicotinic acid mononucleotide pyrophosphorylase (NAMNPP), EC 6.3.4.21
   ATP + H2O + Nicotinate + 5-Phospho-alpha-D-ribose 1-diphosphate -> ADP + Nicotinate D-ribonucleotide + Phosphate + Diphosphate  (cytosol)
   Genes: WP_082724924.1

133. Phosphopantothenoylcysteine decarboxylase (PPCDC), EC 4.1.1.36
   N-((R)-4-Phosphopantothenoyl)-L-cysteine + H+ -> CO2 + Pantetheine 4'-phosphate  (cytosol)
   Genes: WP_062563187.1

134. Pantetheine-phosphate adenylyltransferase (PTPATi), EC 2.7.7.3
   ATP + H+ + Pantetheine 4'-phosphate -> Dephospho-CoA + Diphosphate  (cytosol)
   Genes: WP_062562167.1

135. Dephospho-CoA kinase (DPCOAK), EC 2.7.1.24
   ATP + Dephospho-CoA -> ADP + CoA + H+  (cytosol)
   Genes: WP_062561602.1

136. Ribosylnicotinamide kinase (RNMK), EC 2.7.1.22
   ATP + N Ribosylnicotinamide C11H15N2O5 -> ADP + H+ + NMN  (cytosol)
   Genes: WP_062560949.1

137. (L-seryl)adenylate synthase (SERASr)
   ATP + H+ + L-Serine <-> Diphosphate + L-seryl-AMP  (cytosol)
   Genes: WP_062561423.1

138. O-succinylbenzoate-CoA synthase (SUCBZS), EC 4.2.1.113
   2-Succinyl-6-hydroxy-2,4-cyclohexadiene-1-carboxylate -> H2O + O-Succinylbenzoate  (cytosol)
   Genes: WP_062563951.1

139. O-succinylbenzoate-CoA ligase (SUCBZL), EC 6.2.1.26
   ATP + CoA + O-Succinylbenzoate -> AMP + Diphosphate + O-Succinylbenzoyl-CoA  (cytosol)
   Genes: WP_062563851.1

140. 1,4-dihydroxy-2-napthoyl-CoA synthase (DHNCOAS)
   H+ + O-Succinylbenzoyl-CoA -> 1,4-dihydroxy-2-napthoyl-CoA + H2O  (cytosol)

141. 1,4-dihydroxy-2-napthoyl-CoA thioesterase (DHNCOAT)
   1,4-dihydroxy-2-napthoyl-CoA + H2O -> CoA + 1,4-Dihydroxy-2-naphthoate + H+  (cytosol)
   Genes: WP_062561988.1

Genes: WP_062561128.1, WP_062561570.1, WP_062560410.1, WP_062560411.1, WP_062561178.1, WP_062563799.1, WP_062564131.1, WP_062563614.1, WP_062561262.1, WP_062560883.1, WP_062560413.1, WP_062562935.1, WP_062561027.1, WP_062561647.1, WP_062562858.1, WP_062561286.1, WP_062561026.1, WP_062561333.1, WP_062560780.1, WP_062561631.1, WP_062560791.1, WP_062560879.1, WP_062561348.1, WP_062561444.1, WP_062561446.1, WP_062561074.1, WP_062561919.1, WP_062561988.1, WP_062561365.1, WP_062561918.1, WP_062561310.1, WP_062562170.1, WP_026155090.1, WP_062560548.1, WP_062560774.1, WP_062560785.1, WP_062561379.1, WP_062561490.1, WP_082724772.1, WP_062561602.1, WP_062560891.1, WP_062560700.1, WP_062562887.1, WP_062560278.1, WP_062562315.1, WP_062561633.1, WP_062561481.1, WP_062561718.1, WP_062560485.1, WP_062562039.1, WP_062562442.1, WP_062562772.1, WP_082724884.1, WP_062560857.1, WP_062560529.1, WP_062563433.1, WP_062560490.1, WP_062563186.1, WP_062561112.1, WP_062561792.1, WP_017999802.1, WP_062560404.1, WP_062560715.1, WP_062561657.1, WP_082724725.1, WP_062561442.1, WP_062561443.1, WP_062561445.1, WP_062563188.1, WP_062563681.1, WP_062560837.1, WP_062563791.1, WP_062562187.1, WP_062562357.1, WP_062561869.1, WP_062561822.1, WP_062561823.1, WP_062563670.1, WP_082724771.1, WP_082724712.1, WP_062562183.1, WP_062563419.1, WP_082724924.1, WP_062560440.1, WP_062563418.1, WP_062560414.1, WP_062561717.1, WP_062562300.1, WP_062563615.1, WP_062562358.1, WP_062561012.1, WP_062561287.1, WP_062563445.1, WP_062562590.1, WP_062560455.1, WP_062563187.1, WP_062561620.1, WP_062563578.1, WP_062562167.1, WP_062560412.1, WP_062560878.1, WP_062560881.1, WP_062560949.1, WP_062560691.1, WP_062561300.1, WP_062563189.1, WP_062563190.1, WP_082724891.1, WP_062563192.1, WP_062561423.1, WP_062561636.1, WP_062561416.1, WP_062563851.1, WP_062563951.1, WP_062561654.1, WP_062561653.1, WP_062560702.1, WP_062560557.1